Organism: Microcella alkalica. Proteins placed by automatic annotation (unreviewed entries).

Sub-pathway: L-tryptophan from chorismate
Step 1 of 5: anthranilate synthase (EC 4.1.3.27). Genes: trpE (FHX53_000656, A0A839E9H4)
  chorismate + L-glutamine = anthranilate + pyruvate + L-glutamate + H(+) [RHEA:21732]
Step 2 of 5: anthranilate phosphoribosyltransferase (EC 2.4.2.18). Genes: trpD (FHX53_000784, A0A839E5Z0)
  N-(5-phospho-beta-D-ribosyl)anthranilate + diphosphate = 5-phospho-alpha-D-ribose 1-diphosphate + anthranilate [RHEA:11768]
Step 4 of 5: indole-3-glycerol-phosphate synthase (EC 4.1.1.48). Genes: trpC (FHX53_000659, A0A839ECN8)
  1-(2-carboxyphenylamino)-1-deoxy-D-ribulose 5-phosphate + H(+) = (1S,2R)-1-C-(indol-3-yl)glycerol 3-phosphate + CO2 + H2O [RHEA:23476]
Step 5 of 5: tryptophan synthase (EC 4.2.1.20). Genes: trpA (FHX53_000661, A0A839E6E6), trpB (FHX53_000660, A0A839E717)
  (1S,2R)-1-C-(indol-3-yl)glycerol 3-phosphate + L-serine = D-glyceraldehyde 3-phosphate + L-tryptophan + H2O [RHEA:10532]

Pathway: L-tryptophan biosynthesis (amino-acid biosynthesis) in Microcella alkalica.
